Ascorbate biosynthesis

Organism: Hordeum vulgare
Source: Plant Reactome R-HVU-1119410; GO: L-ascorbic acid biosynthetic process (GO:0019853)

Inferred computationally, by protein orthology, from the curated rice pathway; names of forms and residue numbers follow that pathway's proteins.

Part of: Cofactor biosyntheses

Steps in order:

Step 1. Conversion of G6P to F6P
Outputs: Fru(6)P
Compartment: cytosol
Catalyst: glucose 6-phosphate isomerases, glucose-6-phosphate isomerase activity (EC 5.3.1.9)
Where:
  Fru(6)P = beta-D-fructofuranose 6-phosphate(2-)
  glucose 6-phosphate isomerases = any of LOC123448641, LOC123398933
Followed by: step 2
Leads on, in another pathway, to: mannose-6-phosphate->fructose-6-phosphate (in Mannose degradation)

Step 2. Conversion of F6P to M6P
Fru(6)P -> Man6P
Compartment: cytosol
Catalyst: LOC123442447, mannose-6-phosphate isomerase activity (EC 5.3.1.8)
Where:
  Man6P = D-mannopyranose 6-phosphate(2-)
Follows, from another pathway: Mannokinase (in GDP-mannose metabolism)
Followed by: step 3

Step 3. Conversion of M6P to M1P
Man6P -> alpha-D-mannose 1-phosphate
Compartment: cytosol
Catalyst: Homologues of phosphomannomutase, phosphomannomutase activity (EC 5.4.2.8)
Where:
  Homologues of phosphomannomutase = any of LOC123428452, LOC123449264
Follows, from another pathway: Mannokinase (in GDP-mannose metabolism)
Followed by: step 4

Step 4. Conversion of M1P to GDP-mannose
alpha-D-mannose 1-phosphate + GTP -> GDP-Man + PPi
Compartment: cytosol
Catalyst: mannose-1-phosphate guanylyltransferase, mannose-1-phosphate guanylyltransferase (GTP) activity (EC 2.7.7.13)
Where:
  GDP-Man = GDP-alpha-D-mannose(2-)
  mannose-1-phosphate guanylyltransferase = any of LOC123444901, LOC123449043
Followed by: step 5

Step 5. Conversion of GDP-mannose to GDP-galactose
GDP-Man -> GDP-L-galactose
Compartment: cytosol
Catalyst: LOC123450602, GDP-mannose 3,5-epimerase activity (EC 5.1.3.18)

Step 6. Conversion of G1P to L-Gal
alpha-L-galactose-1-phosphate [cytosol] + H2O -> L-galactose [cytosol] + Pi [cytosol]
Catalyst: LOC123448435 [cytosol], L-galactose-1-phosphate phosphatase activity
Where:
  alpha-L-galactose-1-phosphate = beta-L-galactose 1-phosphate
  L-galactose = alpha-L-galactose
Followed by: step 7

Step 7. Conversion of L-Gal to L-galactono-1,4-lactone
NAD+ + L-galactose -> NADH + H+ + L-galactono-1,4-lactone
Compartment: cytosol
Catalyst: LOC123395940, L-galactose dehydrogenase activity (EC 1.1.1.316)
Followed by: step 8

Step 8. Formation of ascorbate from L-galactono-1,4-lactone
2 ferricytochrome c [mitochondrial inner membrane] + L-galactono-1,4-lactone [cytosol] -> 2 ferrocytochrome c [mitochondrial inner membrane] + 3 H+ [mitochondrial intermembrane space] + AscH- [cytosol]
Catalyst: LOC123452547 [mitochondrial inner membrane], galactonolactone dehydrogenase activity (EC 1.3.2.3)
Where:
  AscH- = L-ascorbate

Genes (11): LOC123395940, LOC123398933, LOC123428452, LOC123442447, LOC123444901, LOC123448435, LOC123448641, LOC123449043, LOC123449264, LOC123450602, LOC123452547